# Viral life cycle - HIV-1 - Proteus penneri
KEGG pathway ppee03250
Organism: Proteus penneri (Prokaryotes > Bacteria > Enterobacteria > Proteus)
Genes are placed on KEGG's reference pathway by orthology. The organism may not use every step.
Only part of this genome's gene assignments is listed here.
Class: Genetic Information Processing > Information processing in viruses

Genes
ppiA (I6G31_10985): peptidylprolyl isomerase A [K03767; EC 5.2.1.8]
